One subsystem of EMBL GEMs Algoriphagus ornithinivorans DSM 15282, a genome-scale metabolic model of Algoriphagus ornithinivorans DSM 15282: 5 reactions and 2 genes.
The model file names no subsystems; reactions are grouped by the subsystem or pathway that their identifiers have in BiGG, VMH, KEGG or MetaCyc, so a group may be only a fragment of its pathway.

1. Glucan hydrolysis by beta-1,4- and beta-1,3 glucosidase
   3 H2O + Beta-1,3/1,4-glucan (Barley, n=4, Glc beta1->3,4 Glc) => 4 D-Glucose  (cytosol)
   Genes: BM073_RS08030

2. Glucan hydrolysis by beta-1,4- and beta-1,3 glucosidase
   5 H2O + Beta-1,3/1,4-glucan (Barley, n=6, Glc beta1->3,4 Glc) => 6 D-Glucose  (cytosol)
   Genes: BM073_RS08030

3. Glucan hydrolysis by beta-1,4- and beta-1,3 glucosidase
   249 H2O + Beta-1,3/1,4-glucan (Barley, n=1500, Glc beta1->3,4 Glc) => 250 Beta-1,3/1,4-glucan (Barley, n=6, Glc beta1->3,4 Glc)  (extracellular space)
   Genes: WP_091652692.1

4. Glucan hydrolysis by beta-1,4- and beta-1,3 glucosidase
   309 H2O + Beta-1,3/1,4-glucan (Barley, n=1500, Glc beta1->3,4 Glc) => 180 Beta-1,3/1,4-glucan (Barley, n=4, Glc beta1->3,4 Glc) + 130 Beta-1,3/1,4-glucan (Barley, n=6, Glc beta1->3,4 Glc)  (extracellular space)
   Genes: WP_091652692.1

5. Glucan hydrolysis by beta-1,4- and beta-1,3 glucosidase
   374 H2O + Beta-1,3/1,4-glucan (Barley, n=1500, Glc beta1->3,4 Glc) => 375 Beta-1,3/1,4-glucan (Barley, n=4, Glc beta1->3,4 Glc)  (extracellular space)
   Genes: WP_091652692.1

Genes: BM073_RS08030, WP_091652692.1

Subsystem: Glucan Metabolism